Amino acid metabolism

Organism: Brassica oleracea
Source: Plant Reactome R-BOL-2744343; GO: amino acid metabolic process (GO:0006520)

Inferred computationally, by protein orthology, from the curated rice pathway; names of forms and residue numbers follow that pathway's proteins.

Part of: Metabolism and regulation
Child pathways:
- Citrulline-nitric oxide cycle
- Methionine salvage pathway
- S-adenosyl-L-methionine cycle
- S-methylmethionine cycle
- Amino acid biosynthesis
- Amino acid catabolism

Members (sub-pathways included) (350): Bo00751s090, Bo00805s020, Bo00891s060, Bo00915s040, Bo00955s010, Bo1g010790, Bo1g017520, Bo1g105090, Bo1g105100, Bo1g116230, Bo2g003960, Bo2g030220, Bo2g095120, Bo3g036050, Bo3g060550, Bo3g066150, Bo3g070250, Bo3g113750, Bo3g129870, Bo4g038460, Bo4g177560, Bo4g183080, Bo5g053510, Bo6g031550, Bo6g105160, Bo7g096410, Bo7g098780, Bo7g113080, Bo7g116020, Bo8g056930, Bo8g081230, Bo8g107520, Bo9g119120, Bo9g159630, LOC106292450, LOC106292490, LOC106292581, LOC106292583, LOC106292635, LOC106292759, LOC106292912, LOC106293195, LOC106293242, LOC106293455, LOC106293567, LOC106294563, LOC106294858, LOC106295218, LOC106295275, LOC106295356, LOC106295380, LOC106295453, LOC106295575, LOC106295683, LOC106295709, LOC106295890, LOC106295911, LOC106296007, LOC106296412, LOC106296445, LOC106296503, LOC106296539, LOC106296593, LOC106296601, LOC106296664, LOC106296700, LOC106296770, LOC106296961, LOC106296968, LOC106298495, LOC106298631, LOC106298793, LOC106298819, LOC106299018, LOC106300000, LOC106300027, LOC106300115, LOC106300504, LOC106300546, LOC106300708, LOC106301196, LOC106301233, LOC106301245, LOC106301303, LOC106301452, LOC106301519, LOC106301527, LOC106301761, LOC106301814, LOC106301865, LOC106302007, LOC106302185, LOC106302353, LOC106302675, LOC106303588, LOC106303780, LOC106304473, LOC106304497, LOC106304601, LOC106305178, LOC106305801, LOC106305805, LOC106305825, LOC106306456, LOC106306503, LOC106306608, LOC106306669, LOC106306675, LOC106306752, LOC106306808, LOC106306993, LOC106307008, LOC106307016, LOC106307258, LOC106307369, LOC106307494, LOC106307570, LOC106307576, LOC106307600, LOC106307631, LOC106307643, LOC106307676, LOC106307813, LOC106308229, LOC106308255, LOC106308688, LOC106308824, LOC106308985, LOC106309309, LOC106309416, LOC106309460, LOC106309536, LOC106309608, LOC106309610, LOC106309680, LOC106309852, LOC106310556, LOC106310570, LOC106310776, LOC106310790, LOC106310902, LOC106310923, LOC106311364, LOC106311613, LOC106311632, LOC106311702, LOC106311717, LOC106311804, LOC106312081, LOC106312120, LOC106312132, LOC106312314, LOC106312454, LOC106312526, LOC106312595, LOC106312669, LOC106312970, LOC106313030, LOC106313154, LOC106313218, LOC106313219, LOC106313263, LOC106313322, LOC106313440, LOC106313559, LOC106313579, LOC106313582, LOC106313625, LOC106313700, LOC106313738, LOC106314501, LOC106315408, LOC106316264, LOC106316274, LOC106316405, LOC106316789, LOC106316954, LOC106317063, LOC106317268, LOC106317861, LOC106317884, LOC106317904, LOC106318243, LOC106318281, LOC106318288, LOC106318315, LOC106318526, LOC106318636, LOC106318637, LOC106318648, LOC106318780, LOC106318953, LOC106318954, LOC106318998, LOC106319040, LOC106319113, LOC106319159, LOC106319375, LOC106319461, LOC106320081, LOC106320295, LOC106321389, LOC106322060, LOC106322507, LOC106322688, LOC106322832, LOC106322929, LOC106323462, LOC106323744, LOC106324500, LOC106324637, LOC106324681, LOC106324892, LOC106325117, LOC106325144, LOC106325491, LOC106325524, LOC106325691, LOC106325916, LOC106326014, LOC106326018, LOC106326971, LOC106327035, LOC106327270, LOC106327501, LOC106327582, LOC106327621, LOC106327879, LOC106327911, LOC106327994, LOC106328027, LOC106328066, LOC106328077, LOC106328090, LOC106328178, LOC106328228, LOC106328254, LOC106328310, LOC106328405, LOC106328475, LOC106328518, LOC106328523, LOC106328550, LOC106328613, LOC106328742, LOC106328762, LOC106328800, LOC106328891, LOC106328945, LOC106329084, LOC106329085, LOC106329170, LOC106329576, LOC106330006, LOC106331291, LOC106331433, LOC106331480, LOC106331744, LOC106331886, LOC106332004, LOC106332023, LOC106332189, LOC106332286, LOC106332403, LOC106332590, LOC106332625, LOC106332882, LOC106333077, LOC106333209, LOC106333274, LOC106334256, LOC106334809, LOC106334811, LOC106334812, LOC106334840, LOC106334854, LOC106334931, LOC106334942, LOC106335236, LOC106335251, LOC106335352, LOC106335428, LOC106335490, LOC106335591, LOC106335699, LOC106335847, LOC106335866, LOC106336043, LOC106336071, LOC106336085, LOC106336146, LOC106336151, LOC106336164, LOC106336199, LOC106336357, LOC106336370, LOC106336396, LOC106336455, LOC106336463, LOC106336609, LOC106336660, LOC106336768, LOC106336970, LOC106337138, LOC106337302, LOC106337354, LOC106337409, LOC106337426, LOC106337532, LOC106337552, LOC106338072, LOC106338331, LOC106339421, LOC106339520, LOC106339684, LOC106340238, LOC106340279, LOC106341384, LOC106341740, LOC106341907, LOC106342005, LOC106342067, LOC106342172, LOC106342200, LOC106342414, LOC106342469, LOC106342476, LOC106342616, LOC106342670, LOC106342756, LOC106342767, LOC106342808, LOC106342828, LOC106342873, LOC106342878, LOC106343009, LOC106343064, LOC106343135, LOC106343207, LOC106343461, LOC106343494, LOC106343720, LOC106343728, LOC106343841, LOC106343849, LOC106343866, LOC106343979, LOC106344027, LOC106344608, LOC106344960